Carbohydrate metabolism > starch metabolism > degradation > hydrolysis and phosphorolysis > plastidial alpha-glucan phosphorylase
Daucus carota, MapMan bin assignment (PLAZA 5.0)

Identifier: 3.2.3.3.4
Parent bin: Carbohydrate metabolism > starch metabolism > degradation > hydrolysis and phosphorolysis

Genes assigned to this bin (2):
- DCAR_025414
- DCAR_030028
